TRNA-queuosine biosynthesis in Xenorhabdus bovienii str. kraussei Quebec

Class: tRNA modification. Proteins placed by automatic annotation (unreviewed entries).

Member: preQ1 synthase (EC 1.7.1.13). Genes: queF (XBKQ1_2900038, A0A077PJ82), queF (XBKQ1_2920009, A0A077PKG0)
  7-aminomethyl-7-carbaguanine + 2 NADP(+) = 7-cyano-7-carbaguanine + 2 NADPH + 3 H(+) [RHEA:13409]
Member: tRNA-guanosine(34) preQ1 transglycosylase (EC 2.4.2.29). Genes: tgt (XBKQ1_580074, A0A077PM60)
  7-aminomethyl-7-carbaguanine + guanosine(34) in tRNA = 7-aminomethyl-7-carbaguanosine(34) in tRNA + guanine [RHEA:24104]
Member: S-adenosylmethionine:tRNA ribosyltransferase-isomerase (EC 2.4.99.17). Genes: queA (XBKQ1_580073, A0A077PLU3)
  7-aminomethyl-7-carbaguanosine(34) in tRNA + S-adenosyl-L-methionine = epoxyqueuosine(34) in tRNA + adenine + L-methionine + 2 H(+) [RHEA:32155]
Member: epoxyqueuosine reductase (EC 1.17.99.6). Genes: queG (XBKQ1_760075, A0A077PMP6), queH (XBKQ1_890009, A0A077PNJ4)
  epoxyqueuosine(34) in tRNA + AH2 = queuosine(34) in tRNA + A + H2O [RHEA:32159]
